Oxidative phosphorylation in Plasmodium chabaudi chabaudi

Class: Energy metabolism. Proteins placed by automatic annotation (unreviewed entries).

Member: cytochrome-c oxidase (EC 7.1.1.9). Genes: PCHAS_MIT01700 (A0A077TSC0)
  4 Fe(II)-[cytochrome c] + O2 + 8 H(+)(in) = 4 Fe(III)-[cytochrome c] + 2 H2O + 4 H(+)(out) [RHEA:11436]
